Organism: Citrullus lanatus

Inferred computationally, by protein orthology, from the curated rice pathway; names of forms and residue numbers follow that pathway's proteins.

Steps in order:

1. GA53+O2+alpha-ketoglutarate->GA44+CO2+succinate
GA53 + O2 + 2OG -> GA44 + CO2 + SUCCA
Compartment: cytosol
Enzyme or catalyst: Cla016792, gibberellin 2-beta-dioxygenase activity (EC 1.14.11.13)
Where:
  GA53 = gibberellin A53
  2OG = 2-oxoglutarate(2-)
  GA44 = gibberellin A44
  SUCCA = succinate(2-)
Next: step 2

2. GA44+alpha-ketoglutarate+O2->GA19+succinate+CO2
GA44 + O2 + 2OG -> GA19 + CO2 + SUCCA
Compartment: cytosol
Enzyme or catalyst: Cla016792, gibberellin 2-beta-dioxygenase activity (EC 1.14.11.13)
Where:
  GA19 = gibberellin A19
Next: step 4, step 3

3. GA19+O2+alpha-ketoglutarate->GA20+CO2+succinate
GA19 + O2 + 2OG -> GA20 + CO2 + SUCCA
Compartment: cytosol
Where:
  GA20 = gibberellin A20

4. GA19+O2+alpha-ketoglutarate->GA17+succinate+CO2
GA19 + O2 + 2OG -> GA17 + CO2 + SUCCA
Compartment: cytosol
Enzyme or catalyst: Cla016792, gibberellin 2-beta-dioxygenase activity (EC 1.14.11.13)
Where:
  GA17 = gibberellin A17

Members (1): Cla016792

Pathway: Gibberellin biosynthesis III (early C-13 hydroxylation)
Plant Reactome R-CLA-1119294; GO: gibberellin biosynthetic process (GO:0009686)

Parent pathway: Hormone signaling, transport, and metabolism